S-adenosyl-L-methionine biosynthesis in Hornefia porci

Class: Amino-acid biosynthesis. Proteins placed by automatic annotation (unreviewed entries).

Sub-pathway: S-adenosyl-L-methionine from L-methionine
Step 1 of 1: methionine adenosyltransferase (EC 2.5.1.6). Genes: metK (BHK98_10290, A0A1Q9JLH0)
  L-methionine + ATP + H2O = S-adenosyl-L-methionine + phosphate + diphosphate [RHEA:21080]
